Pathway: Pentose phosphate pathway - Micromonospora tulbaghiae
KEGG pathway mtua00030
Organism: Micromonospora tulbaghiae (Prokaryotes > Bacteria > Actinomycetota > Micromonospora)
The steps and any description are KEGG's general ones. This genome's genes are matched to them by orthology.
Class: Metabolism > Carbohydrate metabolism

Pentose phosphate pathway (Pentose phosphate cycle) (module M00004, complete in this genome):
Step 1: beta-D-Glucose 6-phosphate => D-Glucono-1,5-lactone 6-phosphate. beta-D-Glucose 6-phosphate + NADP+ <=> D-Glucono-1,5-lactone 6-phosphate + NADPH + H+ (R02736, EC 1.1.1.363, 1.1.1.49). Catalysed by glucose-6-phosphate 1-dehydrogenase: CSH63_03005. Alternatively: beta-D-Glucose 6-phosphate + NAD+ <=> D-Glucono-1,5-lactone 6-phosphate + NADH + H+ (R10907, EC 1.1.1.363). Catalysed by glucose-6-phosphate 1-dehydrogenase: CSH63_03005.
Step 2: D-Glucono-1,5-lactone 6-phosphate => 6-Phospho-D-gluconate. D-Glucono-1,5-lactone 6-phosphate + H2O <=> 6-Phospho-D-gluconate (R02035, EC 3.1.1.31). Catalysed by 6-phosphogluconolactonase: pgl (CSH63_02995); 6-phosphogluconolactonase: CSH63_32555.
Step 3: 6-Phospho-D-gluconate => D-Ribulose 5-phosphate. 6-Phospho-D-gluconate + NADP+ <=> D-Ribulose 5-phosphate + CO2 + NADPH + H+ (R01528, EC 1.1.1.44). Catalysed by 6-phosphogluconate dehydrogenase: CSH63_00325, gnd (CSH63_26125). Alternatively: 6-Phospho-D-gluconate + NAD+ <=> D-Ribulose 5-phosphate + CO2 + NADH + H+ (R10221, EC 1.1.1.343). Catalysed by 6-phosphogluconate dehydrogenase: CSH63_00325, gnd.
Step 4: D-Ribulose 5-phosphate <=> D-Xylulose 5-phosphate (R01529, EC 5.1.3.1). Catalysed by ribulose-phosphate 3-epimerase: rpe (CSH63_12985).
Step 5: From the product of step 3: D-Ribulose 5-phosphate <=> D-Ribose 5-phosphate. D-Ribose 5-phosphate <=> D-Ribulose 5-phosphate (R01056, EC 5.3.1.6). Catalysed by ribose 5-phosphate isomerase B: CSH63_33460.
Step 6: D-Ribose 5-phosphate + D-Xylulose 5-phosphate <=> Sedoheptulose 7-phosphate + D-Glyceraldehyde 3-phosphate. Sedoheptulose 7-phosphate + D-Glyceraldehyde 3-phosphate <=> D-Ribose 5-phosphate + D-Xylulose 5-phosphate (R01641, EC 2.2.1.1). Catalysed by transketolase: CSH63_03020, CSH63_08575, CSH63_26835.
Step 7: Sedoheptulose 7-phosphate + D-Glyceraldehyde 3-phosphate <=> D-Erythrose 4-phosphate + D-Fructose 6-phosphate (R08575, EC 2.2.1.2). Catalysed by transaldolase: tal (CSH63_03015).
Step 8: D-Erythrose 4-phosphate + D-Xylulose 5-phosphate <=> D-Fructose 6-phosphate + D-Glyceraldehyde 3-phosphate. D-Fructose 6-phosphate + D-Glyceraldehyde 3-phosphate <=> D-Erythrose 4-phosphate + D-Xylulose 5-phosphate (R01067, EC 2.2.1.1). Catalysed by transketolase: CSH63_03020, CSH63_08575, CSH63_26835.
Step 9: D-Fructose 6-phosphate <=> alpha-D-Glucose 6-phosphate. alpha-D-Glucose 6-phosphate <=> D-Fructose 6-phosphate (R13199, EC 5.3.1.9). Catalysed by glucose-6-phosphate isomerase: CSH63_03010, CSH63_07095; glucose/mannose-6-phosphate isomerase: CSH63_19525.
Step 10: alpha-D-Glucose 6-phosphate <=> beta-D-Glucose 6-phosphate (R02739, EC 5.3.1.9). Catalysed by glucose-6-phosphate isomerase: CSH63_03010, CSH63_07095; glucose/mannose-6-phosphate isomerase: CSH63_19525.

Formaldehyde assimilation, ribulose monophosphate pathway (module M00345, partly present):
Step 1: D-Ribulose 5-phosphate + Formaldehyde <=> D-arabino-Hex-3-ulose 6-phosphate. Reaction R05338. No gene is listed for this step.
Step 2: D-arabino-Hex-3-ulose 6-phosphate <=> D-Fructose 6-phosphate. Reaction R05339. No gene is listed for this step.
Step 3: D-Fructose 6-phosphate => D-Fructose 1,6-bisphosphate. ATP + D-Fructose 6-phosphate <=> ADP + D-Fructose 1,6-bisphosphate (R00756, EC 2.7.1.11). Catalysed by ATP-dependent phosphofructokinase / diphosphate-dependent phosphofructokinase: CSH63_02025.
Step 4: D-Fructose 1,6-bisphosphate <=> D-Glyceraldehyde 3-phosphate. D-Fructose 1,6-bisphosphate <=> Glycerone phosphate + D-Glyceraldehyde 3-phosphate (R01068, EC 4.1.2.13). Catalysed by fructose-bisphosphate aldolase, class II: CSH63_25095.

Further reactions:
2-Dehydro-3-deoxy-6-phospho-D-gluconate <=> D-Glyceraldehyde 3-phosphate + Pyruvate (R05605, EC 4.1.2.14). Catalysed by 2-dehydro-3-deoxyphosphogluconate aldolase / (4S)-4-hydroxy-2-oxoglutarate aldolase: CSH63_07375, CSH63_21735.
D-Ribose 5-phosphate <=> 5-Phospho-alpha-D-ribose 1-diphosphate. ATP + D-Ribose 5-phosphate <=> AMP + 5-Phospho-alpha-D-ribose 1-diphosphate (R01049, EC 2.7.6.1). Catalysed by ribose-phosphate pyrophosphokinase: CSH63_04110, CSH63_20735, CSH63_31060.
2-Dehydro-3-deoxy-D-gluconate => 2-Dehydro-3-deoxy-6-phospho-D-gluconate. ATP + 2-Dehydro-3-deoxy-D-gluconate <=> ADP + 2-Dehydro-3-deoxy-6-phospho-D-gluconate (R01541, EC 2.7.1.45). Catalysed by 2-dehydro-3-deoxygluconokinase: CSH63_07370, CSH63_21730.
D-Xylulose 5-phosphate => D-Glyceraldehyde 3-phosphate. D-Xylulose 5-phosphate + Orthophosphate <=> Acetyl phosphate + D-Glyceraldehyde 3-phosphate + H2O (R01621, EC 4.1.2.9). Catalysed by xylulose-5-phosphate/fructose-6-phosphate phosphoketolase: CSH63_12440, CSH63_15720, CSH63_23850.
D-Fructose 6-phosphate <=> D-Fructose 1,6-bisphosphate. Diphosphate + D-Fructose 6-phosphate <=> Orthophosphate + D-Fructose 1,6-bisphosphate (R00764, EC 2.7.1.90). Catalysed by ATP-dependent phosphofructokinase / diphosphate-dependent phosphofructokinase: CSH63_02025.
D-Fructose 1,6-bisphosphate => D-Fructose 6-phosphate. D-Fructose 1,6-bisphosphate + H2O <=> D-Fructose 6-phosphate + Orthophosphate (R00762, EC 3.1.3.11). Catalysed by fructose-1,6-bisphosphatase II: glpX (CSH63_20145).
alpha-D-Glucose 6-phosphate <=> beta-D-Fructose 6-phosphate (R02740, EC 5.3.1.9). Catalysed by glucose-6-phosphate isomerase: CSH63_03010, CSH63_07095; glucose/mannose-6-phosphate isomerase: CSH63_19525.
D-Gluconic acid => 6-Phospho-D-gluconate. ATP + D-Gluconic acid <=> ADP + 6-Phospho-D-gluconate (R01737, EC 2.7.1.12). Catalysed by gluconokinase: CSH63_03795, CSH63_19185.
D-Gluconic acid => 2-Keto-D-gluconic acid. D-Gluconic acid + FAD <=> 2-Keto-D-gluconic acid + FADH2 (R01741, EC 1.1.99.3). Catalysed by gluconate 2-dehydrogenase gamma chain: CSH63_21785.
D-Glucono-1,5-lactone => D-Gluconic acid. D-Glucono-1,5-lactone + H2O <=> D-Gluconic acid (R01519, EC 3.1.1.17). Catalysed by gluconolactonase: CSH63_15420.
D-Ribose <=> D-Ribose 5-phosphate. ATP + D-Ribose <=> ADP + D-Ribose 5-phosphate (R01051, EC 2.7.1.15). Catalysed by ribokinase: CSH63_18305.
alpha-D-Ribose 1-phosphate <=> D-Ribose 5-phosphate (R01057, EC 5.4.2.2). Catalysed by phosphoglucomutase: CSH63_14215.
2-Deoxy-D-ribose 5-phosphate <=> D-Glyceraldehyde 3-phosphate. 2-Deoxy-D-ribose 5-phosphate <=> D-Glyceraldehyde 3-phosphate + Acetaldehyde (R01066, EC 4.1.2.4). Catalysed by deoxyribose-phosphate aldolase: deoC (CSH63_05890), deoC (CSH63_20470).
Deoxyribose <=> 2-Deoxy-D-ribose 5-phosphate. 2-Deoxy-D-ribose 5-phosphate + ADP <=> Deoxyribose + ATP (R02750, EC 2.7.1.15). Catalysed by ribokinase: CSH63_18305.

Other genes on the map:
CSH63_29615: theronine dehydrogenase [K22969; EC 1.1.1.47]

Modules complete in this genome:
Glucuronate degradation, glucuronate => pyruvate + glyceraldehyde-3P (M00061)
Pentose phosphate pathway (Pentose phosphate cycle) (M00004)
PRPP biosynthesis, ribose-5P => PRPP (M00005)
Pentose phosphate pathway, oxidative phase, glucose-6P => ribulose-5P (M00006)
Pentose phosphate pathway, non-oxidative phase, fructose-6P => ribose-5P (M00007)
